Organism: Allium sativum
Source: MapMan bin assignment (PLAZA 5.0)

Genes assigned to this bin (6):
Asa0G00083, Asa0G05390, Asa2G01461, Asa2G02419, Asa2G03375, Asa7G02006

MapMan bin: RNA biosynthesis > RNA polymerase II-dependent transcription > transcription elongation > SPT6-IWS1 transcription elongation complex > component IWS1
Identifier: 15.3.5.4.2
Parent bin: RNA biosynthesis > RNA polymerase II-dependent transcription > transcription elongation > SPT6-IWS1 transcription elongation complex
